RNA processing > organelle machinery > RNA modification > C-to-U RNA editing > PPR-type RNA editing factor activities > RNA editing factor (DYW2)
Capsicum annuum, MapMan bin assignment (PLAZA 5.0)

Identifier: 16.11.3.3.4.18
Parent bin: RNA processing > organelle machinery > RNA modification > C-to-U RNA editing > PPR-type RNA editing factor activities

Genes assigned to this bin (3):
- CAN.G290.24
- CAN.G1041.21
- CAN.G1335.14
